Organism: Oryza barthii
Source: PlantRegMap
Method: promoter scan with the factor's binding motif, no further support

Genes with the motif in their promoter (1139):
EPlOBAG00000000011, EPlOBAG00000000060, EPlOBAG00000000062, EPlOBAG00000000072, EPlOBAG00000000143, EPlOBAG00000000410, EPlOBAG00000000413, EPlOBAG00000000471, EPlOBAG00000000611, EPlOBAG00000000661, EPlOBAG00000000670, EPlOBAG00000000767, EPlOBAG00000000850, EPlOBAG00000000853, EPlOBAG00000000866, EPlOBAG00000000983, EPlOBAG00000001037, EPlOBAG00000001041, EPlOBAG00000001081, EPlOBAG00000001093, EPlOBAG00000001100, EPlOBAG00000001179, EPlOBAG00000001212, EPlOBAG00000001216, EPlOBAG00000001254,
EPlOBAG00000001425, EPlOBAG00000001449, EPlOBAG00000001511, EPlOBAG00000001544, EPlOBAG00000002151, EPlOBAG00000002157, EPlOBAG00000002163, EPlOBAG00000002226, EPlOBAG00000002305, EPlOBAG00000002370, EPlOBAG00000002371, EPlOBAG00000002385, EPlOBAG00000002416, EPlOBAG00000002436, EPlOBAG00000002489, EPlOBAG00000002493, EPlOBAG00000002497, EPlOBAG00000002505, EPlOBAG00000002510, EPlOBAG00000002532, EPlOBAG00000002577, EPlOBAG00000002625, EPlOBAG00000002629, EPlOBAG00000002630, EPlOBAG00000002639,
EPlOBAG00000002678, EPlOBAG00000002680, EPlOBAG00000002681, EPlOBAG00000002688, EPlOBAG00000002719, EPlOBAG00000002730, EPlOBAG00000002745, EPlOBAG00000002748, EPlOBAG00000002758, EPlOBAG00000002776, EPlOBAG00000002787, EPlOBAG00000002799, EPlOBAG00000002810, MENG, MLO, NTH1, OBART01G00090, OBART01G00250, OBART01G00660, OBART01G01080, OBART01G01720, OBART01G01800, OBART01G01810, OBART01G02420, OBART01G03150,
OBART01G03560, OBART01G03600, OBART01G03990, OBART01G04260, OBART01G04900, OBART01G05230, OBART01G05380, OBART01G05600, OBART01G05960, OBART01G06090, OBART01G06260, OBART01G06470, OBART01G07310, OBART01G07860, OBART01G07960, OBART01G08330, OBART01G08340, OBART01G08580, OBART01G08600, OBART01G08830, OBART01G08970, OBART01G09380, OBART01G09510, OBART01G09580, OBART01G09670,
OBART01G09680, OBART01G10040, OBART01G10090, OBART01G10370, OBART01G10430, OBART01G10620, OBART01G10830, OBART01G11090, OBART01G11100, OBART01G11600, OBART01G11980, OBART01G12000, OBART01G12440, OBART01G12530, OBART01G12960, OBART01G13050, OBART01G13370, OBART01G13940, OBART01G14140, OBART01G15150, OBART01G15500, OBART01G15720, OBART01G15870, OBART01G16360, OBART01G16490,
OBART01G16660, OBART01G17010, OBART01G17050, OBART01G17170, OBART01G17830, OBART01G18000, OBART01G19250, OBART01G19370, OBART01G19660, OBART01G20030, OBART01G20630, OBART01G20930, OBART01G21160, OBART01G21210, OBART01G21270, OBART01G21470, OBART01G21480, OBART01G21520, OBART01G21800, OBART01G21900, OBART01G22150, OBART01G22480, OBART01G22490, OBART01G22840, OBART01G23180,
OBART01G23290, OBART01G23450, OBART01G24350, OBART01G25050, OBART01G25420, OBART01G26520, OBART01G28750, OBART01G28780, OBART01G29090, OBART01G29190, OBART01G29240, OBART01G29480, OBART01G29950, OBART01G30320, OBART01G30620, OBART01G31220, OBART01G32470, OBART01G32520, OBART01G34460, OBART01G34590, OBART01G34610, OBART01G34780, OBART01G35220, OBART01G35840, OBART01G36930,
OBART01G37390, OBART01G37420, OBART01G37800, OBART01G39180, OBART01G39700, OBART01G39730, OBART01G40020, OBART01G40300, OBART01G40860, OBART01G40920, OBART01G41570, OBART01G42310, OBART01G42390, OBART01G42400, OBART01G42480, OBART01G42620, OBART01G42660, OBART01G43080, OBART01G43230, OBART01G43920, OBART01G44050, OBART01G44320, OBART01G44570, OBART01G44700, OBART01G44800,
OBART01G44840, OBART01G45530, OBART01G45830, OBART02G00150, OBART02G00390, OBART02G00790, OBART02G01270, OBART02G01500, OBART02G01650, OBART02G03010, OBART02G03120, OBART02G03760, OBART02G03870, OBART02G03880, OBART02G03920, OBART02G04010, OBART02G04050, OBART02G04440, OBART02G04450, OBART02G05070, OBART02G05860, OBART02G07520, OBART02G07580, OBART02G07760, OBART02G08030,
OBART02G08260, OBART02G08400, OBART02G08620, OBART02G09290, OBART02G09430, OBART02G09520, OBART02G09640, OBART02G09850, OBART02G10630, OBART02G11090, OBART02G11290, OBART02G11880, OBART02G11920, OBART02G11940, OBART02G12000, OBART02G12130, OBART02G12360, OBART02G12740, OBART02G12990, OBART02G13210, OBART02G13730, OBART02G13830, OBART02G13860, OBART02G15050, OBART02G15850,
OBART02G15860, OBART02G16030, OBART02G16180, OBART02G16460, OBART02G16500, OBART02G16710, OBART02G17110, OBART02G17570, OBART02G17860, OBART02G18900, OBART02G19060, OBART02G19550, OBART02G20360, OBART02G20400, OBART02G20510, OBART02G21260, OBART02G21380, OBART02G21550, OBART02G21780, OBART02G22010, OBART02G22090, OBART02G22130, OBART02G22160, OBART02G22200, OBART02G22460,
OBART02G22730, OBART02G23090, OBART02G23460, OBART02G23510, OBART02G23820, OBART02G23830, OBART02G25450, OBART02G26190, OBART02G26500, OBART02G26710, OBART02G26720, OBART02G26860, OBART02G27700, OBART02G28140, OBART02G28270, OBART02G29780, OBART02G30080, OBART02G30910, OBART02G31240, OBART02G31560, OBART02G31800, OBART02G31810, OBART02G32080, OBART02G32230, OBART02G32350,
OBART02G32370, OBART02G32510, OBART02G33070, OBART02G34190, OBART02G34250, OBART02G34290, OBART02G34340, OBART02G34870, OBART02G34960, OBART02G35440, OBART02G36230, OBART02G36430, OBART02G36520, OBART02G37130, OBART02G37810, OBART02G37920, OBART02G37930, OBART02G38020, OBART03G00260, OBART03G00520, OBART03G00590, OBART03G00700, OBART03G00810, OBART03G01270, OBART03G01360,
OBART03G01510, OBART03G02020, OBART03G02350, OBART03G02400, OBART03G02550, OBART03G02940, OBART03G03430, OBART03G03580, OBART03G04950, OBART03G05670, OBART03G06240, OBART03G06330, OBART03G06640, OBART03G06660, OBART03G07230, OBART03G07530, OBART03G07540, OBART03G07630, OBART03G07700, OBART03G08350, OBART03G08390, OBART03G08650, OBART03G08660, OBART03G09190, OBART03G09750,
OBART03G11390, OBART03G11880, OBART03G11920, OBART03G16040, OBART03G16190, OBART03G16560, OBART03G16760, OBART03G17020, OBART03G17380, OBART03G17610, OBART03G17880, OBART03G17990, OBART03G19230, OBART03G19680, OBART03G19800, OBART03G19940, OBART03G20080, OBART03G20170, OBART03G20200, OBART03G20740, OBART03G20790, OBART03G20870, OBART03G22060, OBART03G22640, OBART03G23540,
OBART03G24370, OBART03G25100, OBART03G25220, OBART03G25770, OBART03G25780, OBART03G26240, OBART03G26340, OBART03G26540, OBART03G26690, OBART03G26780, OBART03G26910, OBART03G28140, OBART03G28740, OBART03G28820, OBART03G29080, OBART03G29750, OBART03G29850, OBART03G29890, OBART03G30210, OBART03G31480, OBART03G31700, OBART03G32400, OBART03G32560, OBART03G32980, OBART03G33580,
OBART03G33770, OBART03G34180, OBART03G34190, OBART03G34230, OBART03G34240, OBART03G34720, OBART03G34730, OBART03G35260, OBART03G35470, OBART03G37010, OBART03G37200, OBART03G37480, OBART03G37520, OBART03G37950, OBART03G37960, OBART03G38040, OBART03G38760, OBART03G38950, OBART03G39000, OBART03G39610, OBART03G40940, OBART03G41270, OBART03G41640, OBART03G41880, OBART04G00320,
OBART04G00750, OBART04G00770, OBART04G01110, OBART04G01490, OBART04G01680, OBART04G01730, OBART04G02120, OBART04G02390, OBART04G02700, OBART04G02730, OBART04G02740, OBART04G02760, OBART04G03140, OBART04G03320, OBART04G03800, OBART04G04210, OBART04G04530, OBART04G07490, OBART04G07720, OBART04G07770, OBART04G07950, OBART04G08550, OBART04G09160, OBART04G09660, OBART04G09840,
OBART04G10190, OBART04G12230, OBART04G12250, OBART04G12860, OBART04G13000, OBART04G13070, OBART04G13400, OBART04G13410, OBART04G13530, OBART04G13690, OBART04G14190, OBART04G14450, OBART04G14460, OBART04G15470, OBART04G15960, OBART04G16340, OBART04G16390, OBART04G17010, OBART04G17140, OBART04G17170, OBART04G17410, OBART04G17540, OBART04G18070, OBART04G18320, OBART04G18390,
OBART04G19950, OBART04G20380, OBART04G21250, OBART04G21880, OBART04G22080, OBART04G22100, OBART04G23420, OBART04G23540, OBART04G24610, OBART04G24750, OBART04G25290, OBART04G25820, OBART04G25880, OBART04G26690, OBART04G26880, OBART04G27450, OBART04G27770, OBART04G27940, OBART04G28230, OBART04G30850, OBART05G00070, OBART05G00800, OBART05G00990, OBART05G01540, OBART05G01910,
OBART05G02100, OBART05G02200, OBART05G02640, OBART05G02780, OBART05G02870, OBART05G03700, OBART05G04000, OBART05G04140, OBART05G04230, OBART05G04470, OBART05G04600, OBART05G04620, OBART05G04690, OBART05G05040, OBART05G05190, OBART05G06290, OBART05G06460, OBART05G06720, OBART05G06840, OBART05G07070, OBART05G07230, OBART05G07440, OBART05G08240, OBART05G08380, OBART05G08460,
OBART05G08620, OBART05G09090, OBART05G09190, OBART05G09400, OBART05G09500, OBART05G09580, OBART05G09800, OBART05G10750, OBART05G11510, OBART05G11690, OBART05G13330, OBART05G13350, OBART05G13800, OBART05G14170, OBART05G14400, OBART05G14500, OBART05G14570, OBART05G14600, OBART05G14660, OBART05G14840, OBART05G15110, OBART05G15800, OBART05G16020, OBART05G16030, OBART05G16230,
OBART05G16860, OBART05G17200, OBART05G17240, OBART05G17350, OBART05G17370, OBART05G17390, OBART05G17430, OBART05G17830, OBART05G19260, OBART05G19300, OBART05G19370, OBART05G19620, OBART05G20060, OBART05G20710, OBART05G22400, OBART05G22410, OBART05G22630, OBART05G23330, OBART05G23950, OBART05G23970, OBART05G24020, OBART05G24610, OBART05G25180, OBART05G25790, OBART05G26520,
OBART05G27240, OBART05G27250, OBART05G27320, OBART05G27510, OBART05G27690, OBART06G00550, OBART06G00930, OBART06G01410, OBART06G01590, OBART06G01660, OBART06G01830, OBART06G01840, OBART06G02220, OBART06G02230, OBART06G02330, OBART06G03190, OBART06G03370, OBART06G03380, OBART06G03490, OBART06G03590, OBART06G04370, OBART06G04880, OBART06G05140, OBART06G05150, OBART06G05160,
OBART06G05270, OBART06G05380, OBART06G05570, OBART06G06210, OBART06G06490, OBART06G07810, OBART06G07840, OBART06G07930, OBART06G08410, OBART06G08750, OBART06G09090, OBART06G09460, OBART06G09800, OBART06G10510, OBART06G10550, OBART06G10680, OBART06G10720, OBART06G11050, OBART06G11060, OBART06G11100, OBART06G11250, OBART06G11300, OBART06G11410, OBART06G11440, OBART06G11980,
OBART06G12310, OBART06G13170, OBART06G13430, OBART06G13970, OBART06G14820, OBART06G15370, OBART06G17350, OBART06G17610, OBART06G17630, OBART06G18450, OBART06G18480, OBART06G18560, OBART06G18870, OBART06G21400, OBART06G21600, OBART06G21890, OBART06G22360, OBART06G22390, OBART06G22400, OBART06G22680, OBART06G22870, OBART06G22970, OBART06G23060, OBART06G23070, OBART06G23150,
OBART06G23170, OBART06G23260, OBART06G23450, OBART06G23830, OBART06G23990, OBART06G24070, OBART06G24080, OBART06G24340, OBART06G24460, OBART06G24770, OBART06G25510, OBART06G25520, OBART06G25740, OBART06G26340, OBART06G26390, OBART06G26780, OBART06G27130, OBART07G00420, OBART07G00880, OBART07G01040, OBART07G01070, OBART07G01780, OBART07G01840, OBART07G01910, OBART07G01930,
OBART07G01940, OBART07G02710, OBART07G03020, OBART07G03250, OBART07G03270, OBART07G03350, OBART07G03710, OBART07G04010, OBART07G04450, OBART07G05020, OBART07G05040, OBART07G05550, OBART07G06150, OBART07G06370, OBART07G07140, OBART07G07170, OBART07G07220, OBART07G07550, OBART07G07870, OBART07G08270, OBART07G08760, OBART07G09310, OBART07G09720, OBART07G10080, OBART07G10220,
OBART07G10660, OBART07G10670, OBART07G11200, OBART07G11410, OBART07G12950, OBART07G13300, OBART07G13640, OBART07G13720, OBART07G14710, OBART07G14840, OBART07G15360, OBART07G15450, OBART07G15510, OBART07G15550, OBART07G16200, OBART07G16730, OBART07G16960, OBART07G17060, OBART07G17080, OBART07G17470, OBART07G17590, OBART07G17750, OBART07G17850, OBART07G18170, OBART07G18280,
OBART07G18500, OBART07G18990, OBART07G19000, OBART07G19110, OBART07G19260, OBART07G19310, OBART07G19780, OBART07G19910, OBART07G20230, OBART07G20660, OBART07G21150, OBART07G21190, OBART07G21220, OBART07G21680, OBART07G23310, OBART07G23430, OBART07G23470, OBART07G23490, OBART07G23840, OBART07G23910, OBART07G23930, OBART07G24110, OBART07G24330, OBART07G24970, OBART07G25530,
OBART07G25790, OBART07G26410, OBART07G26770, OBART07G27210, OBART08G00050, OBART08G00080, OBART08G00970, OBART08G01400, OBART08G01440, OBART08G01570, OBART08G01600, OBART08G01670, OBART08G02060, OBART08G02290, OBART08G02590, OBART08G02640, OBART08G02650, OBART08G02740, OBART08G02930, OBART08G02980, OBART08G03120, OBART08G03250, OBART08G03450, OBART08G03560, OBART08G03970,
OBART08G04350, OBART08G04400, OBART08G04460, OBART08G04550, OBART08G04990, OBART08G05020, OBART08G05400, OBART08G05480, OBART08G05570, OBART08G05770, OBART08G05840, OBART08G05910, OBART08G06020, OBART08G06690, OBART08G06820, OBART08G07590, OBART08G08450, OBART08G08690, OBART08G09230, OBART08G09780, OBART08G10660, OBART08G11140, OBART08G11310, OBART08G11780, OBART08G11940,
OBART08G12520, OBART08G12590, OBART08G12880, OBART08G12970, OBART08G13400, OBART08G14010, OBART08G14140, OBART08G14270, OBART08G14770, OBART08G15140, OBART08G16980, OBART08G17550, OBART08G17930, OBART08G17950, OBART08G18300, OBART08G18370, OBART08G18890, OBART08G18960, OBART08G18970, OBART08G19300, OBART08G19450, OBART08G20270, OBART08G20380, OBART08G20580, OBART08G20840,
OBART08G20860, OBART08G21210, OBART08G21460, OBART08G21770, OBART08G21810, OBART08G21900, OBART08G22000, OBART08G22280, OBART08G22290, OBART08G22660, OBART08G23290, OBART08G23330, OBART08G23470, OBART09G00120, OBART09G00490, OBART09G00800, OBART09G01090, OBART09G01460, OBART09G02160, OBART09G02970, OBART09G03050, OBART09G03200, OBART09G04120, OBART09G05080, OBART09G05250,
OBART09G05470, OBART09G05690, OBART09G05720, OBART09G05990, OBART09G06140, OBART09G06600, OBART09G06880, OBART09G06890, OBART09G07220, OBART09G07500, OBART09G07600, OBART09G07640, OBART09G07690, OBART09G08110, OBART09G08430, OBART09G08960, OBART09G10180, OBART09G10360, OBART09G10370, OBART09G10690, OBART09G10780, OBART09G10790, OBART09G11000, OBART09G11070, OBART09G11130,
OBART09G11720, OBART09G11930, OBART09G12680, OBART09G12880, OBART09G13430, OBART09G13490, OBART09G13640, OBART09G14610, OBART09G14890, OBART09G14950, OBART09G15060, OBART09G15070, OBART09G15340, OBART09G15700, OBART09G15930, OBART09G16160, OBART09G16230, OBART09G16380, OBART09G16730, OBART09G17550, OBART09G18170, OBART09G18220, OBART09G19840, OBART09G20250, OBART09G20500,
OBART10G00060, OBART10G00940, OBART10G01330, OBART10G01340, OBART10G01350, OBART10G02030, OBART10G02230, OBART10G03070, OBART10G03100, OBART10G03530, OBART10G03600, OBART10G03900, OBART10G04250, OBART10G04740, OBART10G05530, OBART10G05900, OBART10G07030, OBART10G07050, OBART10G07270, OBART10G08020, OBART10G08520, OBART10G08700, OBART10G08730, OBART10G09030, OBART10G09130,
OBART10G09310, OBART10G09790, OBART10G09820, OBART10G09830, OBART10G10000, OBART10G10160, OBART10G10450, OBART10G11140, OBART10G11620, OBART10G11800, OBART10G12170, OBART10G12600, OBART10G12620, OBART10G12800, OBART10G13110, OBART10G13460, OBART10G13530, OBART10G13640, OBART10G13940, OBART10G14190, OBART10G14880, OBART10G15110, OBART10G16220, OBART10G16590, OBART10G16660,
OBART10G17010, OBART10G17230, OBART10G17280, OBART10G17290, OBART10G17300, OBART10G17460, OBART10G17500, OBART10G17600, OBART10G17950, OBART10G18010, OBART10G18070, OBART10G18410, OBART10G18570, OBART10G18600, OBART10G19560, OBART10G19820, OBART11G00250, OBART11G00920, OBART11G01160, OBART11G01550, OBART11G01590, OBART11G01740, OBART11G02600, OBART11G02870, OBART11G03120,
OBART11G03230, OBART11G03310, OBART11G04060, OBART11G04390, OBART11G04450, OBART11G04470, OBART11G04520, OBART11G04580, OBART11G04670, OBART11G04880, OBART11G05180, OBART11G05190, OBART11G05210, OBART11G05410, OBART11G06220, OBART11G06680, OBART11G06740, OBART11G07340, OBART11G07680, OBART11G08050, OBART11G08340, OBART11G08360, OBART11G08730, OBART11G09080, OBART11G09890,
OBART11G10560, OBART11G10790, OBART11G11390, OBART11G11680, OBART11G11690, OBART11G11800, OBART11G13410, OBART11G13660, OBART11G13740, OBART11G13870, OBART11G13970, OBART11G14560, OBART11G14920, OBART11G15190, OBART11G15290, OBART11G15370, OBART11G15430, OBART11G15670, OBART11G15690, OBART11G15980, OBART11G15990, OBART11G16500, OBART11G16530, OBART11G16790, OBART11G16930,
OBART11G17000, OBART11G17480, OBART11G17950, OBART11G17960, OBART11G18060, OBART11G18070, OBART11G18680, OBART11G18750, OBART11G19360, OBART11G19520, OBART11G20220, OBART11G20390, OBART11G20680, OBART11G20840, OBART11G21490, OBART11G21550, OBART11G23010, OBART11G23330, OBART12G00510, OBART12G01160, OBART12G01240, OBART12G01290, OBART12G01360, OBART12G01540, OBART12G01610,
OBART12G02210, OBART12G02510, OBART12G02790, OBART12G02930, OBART12G02940, OBART12G03510, OBART12G03540, OBART12G03560, OBART12G04180, OBART12G04250, OBART12G04330, OBART12G04480, OBART12G04500, OBART12G04630, OBART12G04660, OBART12G04670, OBART12G04740, OBART12G05060, OBART12G05380, OBART12G05400, OBART12G05910, OBART12G05990, OBART12G06130, OBART12G06440, OBART12G06640,
OBART12G07090, OBART12G07160, OBART12G07550, OBART12G07700, OBART12G08090, OBART12G08170, OBART12G08230, OBART12G08390, OBART12G08500, OBART12G09170, OBART12G09810, OBART12G09990, OBART12G10570, OBART12G10640, OBART12G11010, OBART12G11550, OBART12G11620, OBART12G12000, OBART12G12300, OBART12G12320, OBART12G12720, OBART12G12920, OBART12G13190, OBART12G13220, OBART12G13250,
OBART12G13600, OBART12G13610, OBART12G13660, OBART12G13670, OBART12G13740, OBART12G14540, OBART12G14570, OBART12G15230, OBART12G15290, OBART12G15560, OBART12G15680, OBART12G15800, OBART12G15900, OBART12G16300, OBART12G16360, OBART12G16420, OBART12G16720, OBART12G17040, OBART12G17070, OBART12G17080, OBART12G17250, OBART12G17260, OBART12G17340, OBART12G17710, OBART12G17760,
OBART12G17980, OBART12G18170, OBART12G18210, OBART12G18810, OBART12G18820, OBART12G19110, OBART12G19630, OBART12G20030, OBART12G20170, OBART12G20180, OBART12G20220, OBART12G20270, OBARTa0025D24.18, OBARTa0044N24.18-1

Regulon: OBART05G05560 targets
